Organism: Brassica rapa FPsc
Source: Brapa_fpscCyc enzyme list, placed on PMN pathways by enzyme name (computationally predicted pathway/genome database)

Reaction steps:
1. a ceramide + H2O => a sphingoid base + a fatty acid (EC 3.5.1.23)
   no enzyme is linked to this step in the database
2. a sphingoid base + ATP => a sphingoid 1-phosphate + ADP + H+ (EC 2.7.1.91)
   enzyme: sphingoid base kinase, encoded by Brara.F02587, Brara.H01062, Brara.K01836
3. a sphingoid 1-phosphate => O-phosphoethanolamine + an aldehyde
   no enzyme is linked to this step in the database

Genes (3): Brara.F02587, Brara.H01062, Brara.K01836

This is the pathway ceramide degradation

Identifier: PWY-6483
Pathway class: Fatty Acid and Lipid Degradation
Evidence in the reference record: computational

Summary (from the reference record of this pathway):
General Background Sphingolipids are ubiquitous cell components present in eukaryotes and bacteria. A sphingolipid molecule is typically composed of a long-chain base (LCB, also known as sphingoid base), an amide linked fatty acyl chain, and a polar head. Ceramides (without a polar head group), glycosylceramides, and glycosylinositolphosphoceramides (GIPCs) are the predominant plant sphingolipids. Sphingomyelin, with phosphocholine as the polar head group, is the major sphingolipid in animals. Yeast contains predominantly inositolphosphoceramides (reviewed in [PMID 20028469]. Some physiological roles of sphingolipids have been determined. Ceramides have been well known as inducers of programmed cell death in animal cells, and the same role was evidenced in plants (reviewed in [PMID 20028469]). In plants, GIPCs are involved in maintaining Golgi and ER integrity, in symbiosis, and function as GPI anchors for proteins (reviewed in [PMID 20028469]). Glycosylsphingolipids play roles in increasing plasma membrane stability, reducing ion permeability and pathogenesis. They were also implicated in chilling and freezing tolerance, as well as drought tolerance in plants (reviewed in [PMID 20028469]). Free LCBs (sphingoids) and phosphorylated LCBs (LCB-Ps, sphingoid 1-phosphates) were implicated as mediators of cellular responses. Like ceramides, LCBs were shown to promote programmed cell death in mammalian and plant cells. LCB-Ps were shown to be signaling intermediates in various cellular responses such as proliferation, differentiation, and cytoskeleton organization (reviewed in [PMID 20028469]). About This Pathway Ceramides are degraded by ceramidases. Ceramidases hydrolyze the N-acyl linkage between the long chain bases and the fatty acyl moieties. Ceramidases have been well characterized from human, yeast and a number of other organisms. The only characterized plant ceramidase is a rice ceramidase which however did not act with any of the predominant plant ceramides in vitro [PMID 18547394]. Expressing the rice ceramidase in a yeast mutant increased the yeast endogenous phytoceramide level, which indicated a reverse ceramidase activity of the rice enzyme. The in planta role of this plant ceramidase is unclear. Free long chain bases liberated from ceramides are further degraded into corresponding aldehydes and a phosphorylethanolamine via the intermediate long chain base 1-phosphates.
